EMBL GEMs Elioraea tepidiphila DSM 17972: Transport, Outer Membrane Porin
Organism: Elioraea tepidiphila DSM 17972
81 reactions and 6 genes.
The model file names no subsystems; reactions are grouped by the subsystem or pathway that their identifiers have in BiGG, VMH, KEGG or MetaCyc, so a group may be only a fragment of its pathway.

1. D Glycerate 2 phosphate transport via diffusion extracellular to periplasm (2PGtex)
   D-Glycerate 2-phosphate [extracellular space] ⇌ D-Glycerate 2-phosphate [periplasm]
   Genes: WP_019015829.1

2. 3 hydroxyphenylacetic acid transport via diffusion extracellular to periplasm (3hoxpactex)
   3 Hydroxyphenylacetic acid [extracellular space] ⇌ 3 Hydroxyphenylacetic acid [periplasm]
   Genes: WP_019014196.1 or WP_019015829.1

3. 3 Phospho D glycerate transport via diffusion extracellular to periplasm (3PGtex)
   3-Phospho-D-glycerate [extracellular space] ⇌ 3-Phospho-D-glycerate [periplasm]
   Genes: WP_019015829.1

4. Cisaconitat transport via diffusion extracellular to periplasm (ACONCtex)
   Cis-Aconitate [extracellular space] ⇌ Cis-Aconitate [periplasm]
   Genes: WP_019015829.1

5. Acetate transport via diffusion (extracellular to periplasm) (ACtex)
   Acetate [extracellular space] ⇌ Acetate [periplasm]
   Genes: WP_019012588.1

6. Adenine transport via diffusion (extracellular to periplasm) (ADEtex)
   Adenine [extracellular space] ⇌ Adenine [periplasm]

7. L-aspartate transport via diffusion (extracellular to periplasm) (ASPtex)
   L-Aspartate [extracellular space] ⇌ L-Aspartate [periplasm]

8. Butanesulfonate transport via diffusion (extracellular to periplasm) (BUTSO3tex)
   Butanesulfonate [extracellular space] ⇌ Butanesulfonate [periplasm]
   Genes: WP_019012588.1

9. Butyrate transport via diffusion (extracellular to periplasm) (BUTtex)
   Butyrate (n-C4:0) [extracellular space] ⇌ Butyrate (n-C4:0) [periplasm]
   Genes: WP_019012588.1

10. Calcium (Ca+2) transport via diffusion (extracellular to periplasm) (CA2tex), EC 3.6.3.8
   Calcium [extracellular space] ⇌ Calcium [periplasm]
   Genes: WP_019012588.1

11. Cadmium (Cd+2) transport via diffusion (extracellular to periplasm) (CD2tex)
   Cadmium [extracellular space] ⇌ Cadmium [periplasm]
   Genes: WP_019012588.1

12. Cellobiose transport transport via diffusion extracellular to periplasm (CLBtex)
   Cellobiose [extracellular space] ⇌ Cellobiose [periplasm]
   Genes: WP_019014196.1 or WP_019015829.1

13. Cellobiose transport via permease (CLBtpp)
   Cellobiose [periplasm] → Cellobiose [cytosol]

14. Chloride (Cl-1) transport via diffusion (extracellular to periplasm) (CLtex)
   Chloride [extracellular space] ⇌ Chloride [periplasm]
   Genes: WP_019012588.1

15. CO2 transport via diffusion (extracellular to periplasm) (CO2tex)
   CO2 [extracellular space] ⇌ CO2 [periplasm]
   Genes: WP_019012588.1

16. Cobalt (Co+2) transport via diffusion (extracellular to periplasm) (COBALT2tex)
   Co2+ [extracellular space] ⇌ Co2+ [periplasm]
   Genes: WP_019012588.1

17. Copper (Cu+2) transport via diffusion (extracellular to periplasm) (CU2tex)
   Cu2+ [extracellular space] ⇌ Cu2+ [periplasm]
   Genes: WP_019012588.1

18. D-arabinose transport via diffusion (extracellular to periplasm) (DARBtex)
   D Arabinose [extracellular space] ⇌ D Arabinose [periplasm]
   Genes: WP_019014196.1 or WP_019015829.1

19. Decanoate transport via diffusion (extracellular to periplasm) (DCAtex)
   Decanoate (n-C10:0) [extracellular space] ⇌ Decanoate (n-C10:0) [periplasm]

20. Deoxyribose transport via diffusion extracellular to periplasm (DRIBtex)
   Deoxyribose [extracellular space] ⇌ Deoxyribose [periplasm]
   Genes: WP_019015829.1

21. Ethanolamine transport via diffusion (extracellular) (ETHAtex)
   Ethanolamine [extracellular space] ⇌ Ethanolamine [periplasm]

22. Ethanesulfonate transport via diffusion (extracellular to periplasm) (ETHSO3tex)
   Ethanesulfonate [extracellular space] ⇌ Ethanesulfonate [periplasm]
   Genes: WP_019012588.1

23. Ethanol transport via diffusion (extracellular to periplasm) (ETOHtex)
   Ethanol [extracellular space] ⇌ Ethanol [periplasm]
   Genes: WP_019012588.1

24. Iron (II) transport via diffusion (extracellular to periplasm) (FE2tex)
   Fe2+ [extracellular space] ⇌ Fe2+ [periplasm]
   Genes: WP_019012588.1

25. Iron (III) transport via diffusion (extracellular to periplasm) (FE3tex)
   Fe3+ [extracellular space] ⇌ Fe3+ [periplasm]
   Genes: WP_019012588.1

26. Formamide transport via diffusion extracellular to periplasm (FOAMtex)
   Formamide [extracellular space] ⇌ Formamide [periplasm]
   Genes: WP_019015829.1

27. Formate transport via diffusion (extracellular to periplasm) (FORtex)
   Formate [extracellular space] ⇌ Formate [periplasm]
   Genes: WP_019012588.1

28. Glycero-3-phosphocholine transport via diffusion (extracellular to periplasm) (G3PCtex)
   Sn-Glycero-3-phosphocholine [extracellular space] ⇌ Sn-Glycero-3-phosphocholine [periplasm]

29. Glycero-3-phospho-1-inositol transport via diffusion (extracellular to periplasm) (G3PItex)
   Sn-Glycero-3-phospho-1-inositol [extracellular space] ⇌ Sn-Glycero-3-phospho-1-inositol [periplasm]

30. Glycerophosphserine transport via diffusion (extracellular to periplasm) (G3PStex)
   Glycerophosphoserine [extracellular space] ⇌ Glycerophosphoserine [periplasm]

31. D-galacturonate transport via diffusion (extracellular to periplasm) (GALURtex)
   D-Galacturonate [extracellular space] ⇌ D-Galacturonate [periplasm]
   Genes: WP_019012588.1

32. D-gluconate transport via diffusion (extracellular to periplasm) (GLCNtex)
   D-Gluconate [extracellular space] ⇌ D-Gluconate [periplasm]

33. D-glucuronat transport via diffusion (extracellular to periplasm) (GLCURtex)
   D-Glucuronate [extracellular space] ⇌ D-Glucuronate [periplasm]
   Genes: WP_019012588.1

34. Glycerol-2-phosphate transport via diffusion (extracellular to periplasm) (GLYC2Ptex)
   Glycerol 2-phosphate [extracellular space] ⇌ Glycerol 2-phosphate [periplasm]

35. Glycerol transport via diffusion (extracellular to periplasm) (GLYCtex)
   Glycerol [extracellular space] ⇌ Glycerol [periplasm]
   Genes: WP_019012588.1

36. Glycine transport via diffusion (extracellular to periplasm) (GLYtex)
   Glycine [extracellular space] ⇌ Glycine [periplasm]

37. Glutathione transport via diffusion (extracellular to periplasm) (GTHRDtex)
   Reduced glutathione [extracellular space] ⇌ Reduced glutathione [periplasm]

38. H2O transport via diffusion (extracellular to periplasm) (H2Otex)
   H2O [extracellular space] ⇌ H2O [periplasm]
   Genes: WP_019012588.1 or WP_019012615.1 or WP_019012721.1 or WP_019012934.1 (can also be spontaneous)

39. Hydrogen transport via diffusion (extracellular to periplasm) (H2tex)
   H2 [extracellular space] ⇌ H2 [periplasm]
   Genes: WP_019012588.1

40. Mercury (Hg+2) transport via diffusion (extracellular to periplasm) (HG2tex)
   Hg2+ [extracellular space] ⇌ Hg2+ [periplasm]

41. L-histidine transport via diffusion (extracellular to periplasm) (HIStex)
   L-Histidine [extracellular space] ⇌ L-Histidine [periplasm]

42. Proton transport via diffusion (extracellular to periplasm) (Htex)
   H+ [extracellular space] ⇌ H+ [periplasm]
   Genes: WP_019012588.1

43. Hypoxanthine transport via diffusion (extracellular to periplasm) (HYXNtex)
   Hypoxanthine [extracellular space] ⇌ Hypoxanthine [periplasm]
   Genes: WP_019012588.1

44. Citrate transport via diffusion extracellular to periplasm (ICITtex)
   Isocitrate [extracellular space] ⇌ Isocitrate [periplasm]
   Genes: WP_019015829.1

45. L-isoleucine transport via diffusion (extracellular to periplasm) (ILEtex)
   L-Isoleucine [extracellular space] ⇌ L-Isoleucine [periplasm]
   Genes: WP_019012588.1

46. Inositol transport via diffusion (extracellular to periplasm) (INSTtex)
   Myo-Inositol [extracellular space] ⇌ Myo-Inositol [periplasm]

47. Isethionate transport via diffusion (extracellular to periplasm) (ISETACtex)
   Isethionic acid [extracellular space] ⇌ Isethionic acid [periplasm]
   Genes: WP_019012588.1

48. Potassium transport via diffusion (extracellular to periplasm) (Ktex)
   Potassium [extracellular space] ⇌ Potassium [periplasm]
   Genes: WP_019012588.1

49. L-leucine transport via diffusion (extracellular to periplasm) (LEUtex)
   L-Leucine [extracellular space] ⇌ L-Leucine [periplasm]
   Genes: WP_019012588.1

50. L-lysine transport via diffusion (extracellular to periplasm) (LYStex)
   L-Lysine [extracellular space] ⇌ L-Lysine [periplasm]
   Genes: WP_019012588.1

51. Melibiose transport via diffusion (extracellular to periplasm) (MELIBtex)
   Melibiose [extracellular space] ⇌ Melibiose [periplasm]

52. Methanol transport via diffusion (extracellular to periplasm) (MEOHtex)
   Methanol [extracellular space] ⇌ Methanol [periplasm]
   Genes: WP_019012588.1

53. L-methionine transport via diffusion (extracellular to periplasm) (METtex)
   L-Methionine [extracellular space] ⇌ L-Methionine [periplasm]

54. Magnesium (Mg+2) transport via diffusion (extracellular to periplasm) (MG2tex)
   Magnesium [extracellular space] ⇌ Magnesium [periplasm]
   Genes: WP_019012588.1

55. Manganese (Mn+2) transport via diffusion (extracellular to periplasm) (MNtex)
   Mn2+ [extracellular space] ⇌ Mn2+ [periplasm]
   Genes: WP_019012588.1

56. Molybdate transport via diffusion (extracellular to periplasm) (MOBDtex)
   Molybdate [extracellular space] ⇌ Molybdate [periplasm]
   Genes: WP_019012588.1

57. Methanesulfonate transport via diffusion (extracellular to periplasm) (MSO3tex)
   Methanesulfonate [extracellular space] ⇌ Methanesulfonate [periplasm]
   Genes: WP_019012588.1

58. Sodium transport via diffusion (extracellular to periplasm) (NAtex)
   Sodium [extracellular space] ⇌ Sodium [periplasm]
   Genes: WP_019012588.1

59. Ammonia transport via diffusion (extracellular to periplasm) (NH4tex)
   Ammonium [extracellular space] ⇌ Ammonium [periplasm]
   Genes: WP_019012588.1 (can also be spontaneous)

60. Nickel transport via diffusion (extracellular to periplasm) (NI2tex)
   Nickel [extracellular space] ⇌ Nickel [periplasm]
   Genes: WP_019012588.1

61. Nitrite transport via diffusion (extracellular to periplasm) (NO2tex)
   Nitrite [extracellular space] ⇌ Nitrite [periplasm]
   Genes: WP_019012588.1

62. Nitrate transport via diffusion (extracellular to periplasm) (NO3tex)
   Nitrate [extracellular space] ⇌ Nitrate [periplasm]
   Genes: WP_019012588.1

63. Oxaloacetate transport via diffusion extracellular to periplasm (OAAtex), EC 5.3.2.2
   Oxaloacetate [extracellular space] ⇌ Oxaloacetate [periplasm]
   Genes: WP_019015829.1

64. Octanoate transport via diffusion (extracellular to periplasm) (OCTAtex)
   Octanoate (n-C8:0) [extracellular space] ⇌ Octanoate (n-C8:0) [periplasm]

65. Phosphate transport via diffusion (extracellular to periplasm) (PItex)
   Phosphate [extracellular space] ⇌ Phosphate [periplasm]
   Genes: WP_019012588.1

66. Propionate transport via diffusion (PPAtex)
   Propionate (n-C3:0) [extracellular space] ⇌ Propionate (n-C3:0) [periplasm]
   Genes: WP_019012588.1

67. 3-phenylpropionate transport via diffusion (extracellular to periplasm) (PPPNtex)
   Phenylpropanoate [extracellular space] ⇌ Phenylpropanoate [periplasm]

68. L-Prolinylglycine transport via diffusion (extracellular to periplasm) (PROGLYtex)
   L-Prolinylglycine [extracellular space] ⇌ L-Prolinylglycine [periplasm]

69. L-proline transport via diffusion (extracellular to periplasm) (PROtex)
   L-Proline [extracellular space] ⇌ L-Proline [periplasm]

70. Putrescine transport via diffusion (extracellular to periplasm) (PTRCtex)
   Putrescine [extracellular space] ⇌ Putrescine [periplasm]

71. Pyruvate transport via diffusion (extracellular to periplasm) (PYRtex)
   Pyruvate [extracellular space] ⇌ Pyruvate [periplasm]
   Genes: WP_019012588.1

72. Raffinose transport transport via diffusion extracellular to periplasm (RAFFtex)
   Raffinose [extracellular space] ⇌ Raffinose [periplasm]
   Genes: WP_019014196.1 or WP_019015829.1

73. Sulfate transport via diffusion (extracellular to periplasm) (SO4tex)
   Sulfate [extracellular space] ⇌ Sulfate [periplasm]
   Genes: WP_019012588.1

74. D-tartrate transport via diffusion (extracellular to periplasm) (TARTRDtex)
   D-tartrate [extracellular space] ⇌ D-tartrate [periplasm]

75. Taurine transport via diffusion (extracellular to periplasm) (TAURtex)
   Taurine [extracellular space] ⇌ Taurine [periplasm]
   Genes: WP_019012588.1

76. Tetrathionate transport via diffusion extracellular to periplasm (TETtex)
   Tetrathionate [extracellular space] ⇌ Tetrathionate [periplasm]
   Genes: WP_019015829.1

77. Trehalose transport via diffusion (extracellular to periplasm) (TREtex)
   Trehalose [extracellular space] ⇌ Trehalose [periplasm]

78. Thiosulfate transport via diffusion (extracellular to periplasm) (TSULtex)
   Thiosulfate [extracellular space] ⇌ Thiosulfate [periplasm]
   Genes: WP_019012588.1

79. Urea transport via diffusion (extracellular to periplasm) (UREAtex)
   Urea [extracellular space] ⇌ Urea [periplasm]

80. L-valine transport via diffusion (extracellular to periplasm) (VALtex)
   L-Valine [extracellular space] ⇌ L-Valine [periplasm]
   Genes: WP_019012588.1

81. Zinc (Zn+2) transport via diffusion (extracellular to periplasm) (Zn2tex)
   Zinc [extracellular space] ⇌ Zinc [periplasm]
   Genes: WP_019012588.1

Genes: WP_019015829.1, WP_019014196.1, WP_019012588.1, WP_019012615.1, WP_019012721.1, WP_019012934.1